A KEGG organism pathway
Organism: Leptodesmis sichuanensis (Prokaryotes > Bacteria > Cyanobacteriota > Leptodesmis)
Projected from a reference pathway through KEGG orthologs, so not all of it need apply to this organism.

[Interactions and regulation (reference wiring, genes placed by orthology)]
KIK02_05605 [acrA]/KIK02_12845 [acrA]/KIK02_21445 [acrA] binds KIK02_05600 [acrB]/KIK02_12840 [acrB]/KIK02_21440 [acrB].
lpxA activates KDO2-lipid A.

[Genes]
KIK02_09700: N-acetylmuramoyl-L-alanine amidase [K01448; EC 3.5.1.28]
KIK02_18760: N-acetylmuramoyl-L-alanine amidase [K01448; EC 3.5.1.28]
KIK02_22815: N-acetylmuramoyl-L-alanine amidase [K01448; EC 3.5.1.28]
KIK02_21520: L,D-transpeptidase [K19236]
KIK02_05605: efflux RND transporter periplasmic adaptor subunit [K03585]
KIK02_12845: efflux RND transporter periplasmic adaptor subunit [K03585]
KIK02_21445: efflux RND transporter periplasmic adaptor subunit [K03585]
KIK02_05600: efflux RND transporter permease subunit [K18138]
KIK02_12840: efflux RND transporter permease subunit [K18138]
KIK02_21440: efflux RND transporter permease subunit [K18138]
lpxA (KIK02_03460): acyl-ACP--UDP-N-acetylglucosamine O-acyltransferase [K00677; EC 2.3.1.129]
lpxA (KIK02_08525): acyl-ACP--UDP-N-acetylglucosamine O-acyltransferase [K00677; EC 2.3.1.129]
KIK02_00650: bifunctional lysylphosphatidylglycerol flippase/synthetase MprF [K14205; EC 2.3.2.3]

Name of this pathway: Cationic antimicrobial peptide (CAMP) resistance - Leptodesmis sichuanensis
KEGG pathway lsc01503
Class: Human Diseases > Drug resistance: antimicrobial
